One subsystem of Gut microbiome atlas model msp_0496, a genome-scale metabolic model of unclassified Lachnospiraceae (metagenomic species pangenome msp_0496): 11 reactions.
The model file names no subsystems; reactions are grouped by the subsystem or pathway that their identifiers have in BiGG, VMH, KEGG or MetaCyc, so a group may be only a fragment of its pathway.

- Tartrate => H2O + Oxaloacetate in the cytosol. (R,R)-Tartrate hydro-lyase (EC 4.2.1.32, 4.2.1.81), no gene assigned.
- 4-Hydroxy-2-oxoglutarate => Pyruvate + Glyoxalate in the cytosol. 4-Hydroxy-2-oxoglutarate glyoxylate-lyase (EC 4.1.3.16, 4.1.1.3, 4.1.2.14), no gene assigned.
- NADH + Glyoxalate + H+ => NAD + Glycolate in the cytosol. Glycolate:NAD+ oxidoreductase (EC 1.1.1.26, 1.1.1.29), no gene assigned.
- O2 + Glycolate => H2O2 + Glyoxalate in the cytosol. (S)-2-Hydroxy-acid:oxygen 2-oxidoreductase (EC 1.1.3.15), no gene assigned.
- NAD + Formate => NADH + CO2 in the cytosol. Formate:NAD+ oxidoreductase (EC 1.2.1.2), no gene assigned.
- H2O + 2-Phosphoglycolate => Phosphate + H+ + Glycolate in the cytosol. 2-Phosphoglycolate phosphohydrolase (EC 3.1.3.18), no gene assigned.
- NADH + H+ + Tartronate semialdehyde => NAD + Glycerate in the cytosol. (R)-Glycerate:NAD+ oxidoreductase (EC 1.1.1.60), no gene assigned.
- NADPH + H+ + Tartronate semialdehyde => NADP + Glycerate in the cytosol. (R)-Glycerate:NADP+ oxidoreductase (EC 1.1.1.60), no gene assigned.
- NAD + 1,2-Ethanediol <=> NADH + H+ + Glycolaldehyde in the cytosol. Glycol:NAD+ oxidoreductase (EC 1.1.1.77), no gene assigned.
- H2O + NAD + Glycolaldehyde => NADH + 2 H+ + Glycolate in the cytosol. glycolaldehyde:NAD+ oxidoreductase (EC 1.2.1.21), no gene assigned.
- 2-Oxoglutarate + L-Glutamine + 2 H+ + 2 Reducedferredoxin => 2 L-Glutamate + 2 Oxidizedferredoxin in the cytosol. L-Glutamate:ferredoxin oxidoreductase (transaminating) (EC 1.4.7.1), no gene assigned.

Subsystem: Glyoxylate and dicarboxylate metabolism